CDP-diacylglycerol biosynthesis in Fusarium culmorum

Class: Phospholipid metabolism. Proteins placed by automatic annotation (unreviewed entries).

Sub-pathway: CDP-diacylglycerol from sn-glycerol 3-phosphate
Step 3 of 3: phosphatidate cytidylyltransferase (EC 2.7.7.41). Genes: FCULG_00006791 (A0A2T4GUH4)
  a 1,2-diacyl-sn-glycero-3-phosphate + CTP + H(+) = a CDP-1,2-diacyl-sn-glycerol + diphosphate [RHEA:16229]

Not placed at a step:
Other members. Genes: FCULG_00000266 (A0A2T4GLX0)
